Organism: Petunia axillaris
Source: MapMan bin assignment (PLAZA 5.0)

Non-haem ferritin (2):
Peaxi162Scf01149g00318, Peaxi162Scf00284g00521

Transporter (1):
Peaxi162Scf00016g02324

Transporter (2):
Peaxi162Scf00021g00312, Peaxi162Scf00337g00715

MapMan bin: Nutrient uptake > metal homeostasis > iron > iron storage
Identifier: 25.4.2.4
Parent bin: Nutrient uptake > metal homeostasis > iron
Child terms with annotated genes: Nutrient uptake > metal homeostasis > iron > iron storage > non-haem ferritin (2); Nutrient uptake > metal homeostasis > iron > iron storage > iron transporter (PIC) (1); Nutrient uptake > metal homeostasis > iron > iron storage > iron transporter (VIT) (2)
